Organism: Brachypodium distachyon
Source: MapMan bin assignment (PLAZA 5.0)

Genes assigned to this bin (1):
- LOC100829539 (protein krasavietz)

MapMan bin: Protein biosynthesis > translation initiation > Pre-Initiation Complex (PIC) module > eIF2 Met-tRNA binding factor activity > eIF2-regulatory factor (eIF5C)
Identifier: 17.4.1.2.4
Parent bin: Protein biosynthesis > translation initiation > Pre-Initiation Complex (PIC) module > eIF2 Met-tRNA binding factor activity
